Pentose and glucuronate interconversions - Citrobacter sp. TSA-1
KEGG pathway cib00040
Organism: Citrobacter sp. TSA-1 (Prokaryotes > Bacteria > Enterobacteria > Citrobacter)
Genes are placed on KEGG's reference pathway by orthology. The organism may not use every step.
Class: Metabolism > Carbohydrate metabolism

## Glucuronate degradation, glucuronate => pyruvate + glyceraldehyde-3P (module M00061, complete in this genome)
(1) D-Glucuronate <=> D-Fructuronate (R01482, EC 5.3.1.12). Catalysed by glucuronate isomerase: uxaC (HF677_002890).
(2) D-Fructuronate <=> D-Mannonate. D-Mannonate + NAD+ <=> D-Fructuronate + NADH + H+ (R02454, EC 1.1.1.57). Catalysed by fructuronate reductase: HF677_001065, HF677_012065, HF677_020340.
(3) D-Mannonate <=> 2-Dehydro-3-deoxy-D-gluconate. D-Mannonate <=> 2-Dehydro-3-deoxy-D-gluconate + H2O (R05606, EC 4.2.1.8). Catalysed by mannonate dehydratase: uxuA (HF677_001070), uxuA (HF677_008190), uxuA (HF677_020345); mannonate dehydratase: rspA (HF677_012080).
(4) 2-Dehydro-3-deoxy-D-gluconate <=> 2-Dehydro-3-deoxy-6-phospho-D-gluconate. ATP + 2-Dehydro-3-deoxy-D-gluconate <=> ADP + 2-Dehydro-3-deoxy-6-phospho-D-gluconate (R01541, EC 2.7.1.45). Catalysed by 2-dehydro-3-deoxygluconokinase: HF677_000820, HF677_000940.
(5) 2-Dehydro-3-deoxy-6-phospho-D-gluconate <=> Pyruvate + D-Glyceraldehyde 3-phosphate. 2-Dehydro-3-deoxy-6-phospho-D-gluconate <=> D-Glyceraldehyde 3-phosphate + Pyruvate (R05605, EC 4.1.2.14). Catalysed by 2-dehydro-3-deoxyphosphogluconate aldolase / (4S)-4-hydroxy-2-oxoglutarate aldolase: kdgA (HF677_013775).

## Galacturonate degradation, bacteria, galacturonate => pyruvate + glyceraldehyde-3P (module M00631, complete in this genome)
(1) D-Galacturonate <=> D-Tagaturonate (R01983, EC 5.3.1.12). Catalysed by glucuronate isomerase: uxaC.
(2) D-Tagaturonate => D-Altronate. D-Altronate + NAD+ <=> D-Tagaturonate + NADH + H+ (R02555, EC 1.1.1.58). Catalysed by tagaturonate reductase: HF677_011950, HF677_020205.
(3) D-Altronate => 2-Dehydro-3-deoxy-D-gluconate. D-Altronate <=> 2-Dehydro-3-deoxy-D-gluconate + H2O (R01540, EC 4.2.1.7). Catalysed by altronate hydrolase: HF677_002895.
(4) 2-Dehydro-3-deoxy-D-gluconate <=> 2-Dehydro-3-deoxy-6-phospho-D-gluconate. Reaction R01541 (HF677_000820, HF677_000940), as in step 4 of module M00061.
(5) 2-Dehydro-3-deoxy-6-phospho-D-gluconate <=> Pyruvate + D-Glyceraldehyde 3-phosphate. Reaction R05605 (kdgA), as in step 5 of module M00061.

## Further reactions
* UDP-glucose <=> UDP-glucuronate. UDP-glucose + H2O + 2 NAD+ <=> UDP-glucuronate + 2 NADH + 2 H+ (R00286, EC 1.1.1.22). Catalysed by UDPglucose 6-dehydrogenase: ugd (HF677_009180).
* Xylitol <=> D-Xylulose. Xylitol + NAD+ <=> D-Xylulose + NADH + H+ (R01896, EC 1.1.1.14). Catalysed by L-iditol 2-dehydrogenase: HF677_013455.
* D-Xylulose <=> D-Xylulose 5-phosphate. ATP + D-Xylulose <=> ADP + D-Xylulose 5-phosphate (R01639, EC 2.7.1.17). Catalysed by xylulokinase: xylB (HF677_000755).
* Pectin => Pectate. Pectin + n H2O <=> n Methanol + Pectate (R02362, EC 3.1.1.11). Catalysed by pectinesterase: HF677_015925.
* D-Glucose 1-phosphate => UDP-glucose. UTP + D-Glucose 1-phosphate <=> Diphosphate + UDP-glucose (R00289, EC 2.7.7.9). Catalysed by UTP--glucose-1-phosphate uridylyltransferase: galF (HF677_009110), galU (HF677_010815).
* L-Gulonate <=> D-Fructuronate. L-Gulonate + NAD+ <=> D-Fructuronate + NADH + H+ (R10848, EC 1.1.1.380). Catalysed by L-gulonate 5-dehydrogenase: HF677_012075.
* 3-Dehydro-L-gulonate 6-phosphate => L-Xylulose 5-phosphate. 3-Dehydro-L-gulonate 6-phosphate + H+ <=> L-Xylulose 5-phosphate + CO2 (R07125, EC 4.1.1.85). Catalysed by 3-dehydro-L-gulonate-6-phosphate decarboxylase: ulaD (HF677_020990).
* L-Xylulose <=> L-Xylulose 1-phosphate. ATP + L-Xylulose <=> ADP + L-Xylulose 1-phosphate (R01902, EC 2.7.1.5). Catalysed by rhamnulokinase: rhaB (HF677_022820).
* L-Xylulose 1-phosphate <=> Glycerone phosphate + Glycolaldehyde (R01785, EC 4.1.2.19). Catalysed by rhamnulose-1-phosphate aldolase: rhaD (HF677_022830).
* 2-Dehydro-3-deoxy-D-xylonate <=> Pyruvate. 2-Dehydro-3-deoxy-D-xylonate <=> Pyruvate + Glycolaldehyde (R01782, EC 4.1.2.28). Catalysed by 2-dehydro-3-deoxy-D-pentonate aldolase: HF677_022790.
* D-Xylose <=> D-Xylulose (R01432, EC 5.3.1.5). Catalysed by xylose isomerase: xylA (HF677_000750).
* D-Xylulose <=> D-Lyxose (R01898, EC 5.3.1.15). Catalysed by D-lyxose ketol-isomerase: HF677_000370, HF677_021865.
* 5-Dehydro-4-deoxy-D-glucuronate <=> (4S)-4,6-Dihydroxy-2,5-dioxohexanoate (R04383, EC 5.3.1.17). Catalysed by 4-deoxy-L-threo-5-hexosulose-uronate ketol-isomerase: kduI (HF677_004360).
* 4-Deoxy-L-threo-hex-4-enopyranuronate <=> 5-Dehydro-4-deoxy-D-glucuronate (R13196, EC 4.2.99.25). Catalysed by unsaturated pyranuronate lyase: HF677_004370.
* 2-Dehydro-3-deoxy-D-gluconate <=> (4S)-4,6-Dihydroxy-2,5-dioxohexanoate. 2-Dehydro-3-deoxy-D-gluconate + NAD+ <=> (4S)-4,6-Dihydroxy-2,5-dioxohexanoate + NADH + H+ (R01542, EC 1.1.1.127). Catalysed by 2-dehydro-3-deoxy-D-gluconate 5-dehydrogenase: kduD (HF677_004365).
* D-Ribulose 5-phosphate <=> D-Xylulose 5-phosphate (R01529, EC 5.1.3.1). Catalysed by ribulose-phosphate 3-epimerase: rpe (HF677_001555).
* D-Arabinose <=> D-Ribulose (R01577, EC 5.3.1.3). Catalysed by L-fucose/D-arabinose isomerase: fucI (HF677_004570).
* D-Ribulose <=> D-Ribulose 5-phosphate. ATP + D-Ribulose <=> ADP + D-Ribulose 5-phosphate (R01526, EC 2.7.1.16, 2.7.1.47). Catalysed by L-ribulokinase: araB (HF677_019600); D-ribulokinase: HF677_004590, HF677_006370.
* D-Ribulose => D-Ribulose 1-phosphate. ATP + D-Ribulose <=> ADP + D-Ribulose 1-phosphate (R12695, EC 2.7.1.51). Catalysed by L-fuculokinase: fucK (HF677_004565).
* D-Ribulose 1-phosphate <=> Glycerone phosphate + Glycolaldehyde (R12696, EC 4.1.2.17). Catalysed by L-fuculose-phosphate aldolase: fucA (HF677_004600).
* L-Arabinose <=> L-Ribulose (R01761, EC 5.3.1.4). Catalysed by L-arabinose isomerase: araA (HF677_019605).
* L-Ribulose <=> L-Ribulose 5-phosphate. ATP + L-Ribulose <=> ADP + L-Ribulose 5-phosphate (R02439, EC 2.7.1.16). Catalysed by L-ribulokinase: araB.
* L-Ribulose 5-phosphate <=> L-Xylulose 5-phosphate (R03244, EC 5.1.3.22). Catalysed by L-ribulose-5-phosphate 3-epimerase: HF677_020985.
* L-Ribulose 5-phosphate <=> D-Xylulose 5-phosphate (R05850, EC 5.1.3.4). Catalysed by L-ribulose-5-phosphate 4-epimerase: araD (HF677_019610), HF677_020980.

## Compounds on the reference map, across all species
Pyruvate; 2-Oxoglutarate; UDP-glucose; D-Glucose 1-phosphate; Glycerone phosphate; Glycerol; UDP-glucuronate; D-Xylose; D-Glucuronate; D-Ribulose 5-phosphate; 2-Dehydro-3-deoxy-D-gluconate; D-Arabinose; D-Xylulose 5-phosphate; L-Arabinose; Glycolaldehyde; D-Ribulose; D-Xylulose; L-Xylulose; D-Galacturonate; Xylitol; 2,5-Dioxopentanoate; Pectate; Ribitol; D-Lyxose; D-Xylonate; L-Ribulose; D-Mannonate; L-Arabitol; D-Tagaturonate; 3-Dehydro-L-gulonate; Pectin; CDP-ribitol; L-Gulonate; D-Altronate; D-Fructuronate; D-Ribitol 5-phosphate; L-Ribulose 5-phosphate; L-Lyxose; D-Arabitol; D-Xylonolactone; Digalacturonate; L-Glyceraldehyde; D-Xylono-1,4-lactone; beta-D-Glucuronoside; L-Xylulose 5-phosphate; 2-Dehydro-3-deoxy-D-xylonate; 5-Dehydro-4-deoxy-D-glucuronate; (4S)-4,6-Dihydroxy-2,5-dioxohexanoate; (4R,5S)-4,5,6-Trihydroxy-2,3-dioxohexanoate; D-Glucuronate 1-phosphate; L-Xylonate; L-Lyxonate; 4-(4-Deoxy-alpha-D-gluc-4-enuronosyl)-D-galacturonate; L-Xylulose 1-phosphate; 3-Dehydro-L-gulonate 6-phosphate; L-Galactonate; 2-Dehydro-3-deoxy-L-galactonate; D-Ribulose 1-phosphate; 4-Deoxy-L-threo-hex-4-enopyranuronate

## Modules complete in this genome
* Glucuronate degradation, glucuronate => pyruvate + glyceraldehyde-3P (M00061)
* Galacturonate degradation, bacteria, galacturonate => pyruvate + glyceraldehyde-3P (M00631)

## Related pathways
* Glycolysis / Gluconeogenesis; Citrate cycle (TCA cycle); Pentose phosphate pathway; Galactose metabolism; Ascorbate and aldarate metabolism; Amino sugar and nucleotide sugar metabolism; Glycerolipid metabolism; Inositol phosphate metabolism; Riboflavin metabolism
